Carbohydrates and related molecules in Micromonospora sediminicola DSM 45794
Subsystem of EMBL GEMs Micromonospora sediminicola DSM 45794, a genome-scale metabolic model of Micromonospora sediminicola DSM 45794. It holds 11 reactions and 6 genes.
The model file names no subsystems; reactions are grouped by the subsystem or pathway that their identifiers have in BiGG, VMH, KEGG or MetaCyc, so a group may be only a fragment of its pathway.

1. Alpha amylase (AAMYL_1), EC 3.2.1.1
   Starch -> Dextrin  (extracellular space)
   Genes: WP_091573841.1

2. Aldehyde dehydrogenase  propanal  NAD (ALDD3)
   H2O + NAD+ + Propanal -> 2 H+ + NADH + Propionate (n-C3:0)  (cytosol)
   Genes: WP_091582316.1

3. Aldehyde dehydrogenase  aminoacetaldehyde  NAD (ALDD31_1)
   H2O + NAD+ + Aminoacetaldehyde -> Glycine + H+ + NADH  (cytosol)
   Genes: WP_091582316.1

4. Aldehyde dehydrogenase  hexanal  NAD (ALDD6), EC 1.2.1.3, 1.2.1.36, 1.2.1.48
   H2O + NAD+ + Hexanal -> 2 H+ + Hexanoate (n-C6:0) + NADH  (cytosol)
   Genes: WP_091582316.1

5. Arabinose reductase (ARABRr), EC 1.1.1.2, 1.1.1.21
   L-Arabinose + H+ + NADPH <-> NADP+ + L Arabinitol  (cytosol)
   Genes: WP_091581201.1

6. Glyoxalate carboligase (GLXCBL), EC 4.1.1.47
   2 Glyoxylate + H+ -> CO2 + 2 Hydroxy 3 oxopropanoate  (cytosol)
   Genes: WP_091573483.1

7. 2 hydroxy 3 oxopropionate reductase  NAD (HOXPRx), EC 1.1.1, 1.1.1.60
   (R)-Glycerate + NAD+ <-> H+ + NADH + 2 Hydroxy 3 oxopropanoate  (cytosol)

8. Gluconokinase (GNKr), EC 2.7.1.12
   ATP + D Gluconate -> 6-Phospho-D-gluconate + ADP + H+  (cytosol)
   Genes: WP_091581406.1

9. Inositol catabolic reactions  lumped (INSCR)
   ATP + 2-Inosose -> ADP + Dihydroxyacetone phosphate + 2 H+ + Malonate semialdehyde  (cytosol)

10. Alpha N arabinofuranosidase (LAAF)
   3 H2O + Alpha L Arabinan -> 3 L-Arabinose  (extracellular space)
   Genes: WP_091569471.1

11. B phosphoglucomutase (PGMT_B), EC 5.4.2.6
   Beta D glucose 6 phosphate <-> Beta D Glucose 1 phosphate  (cytosol)

Genes: WP_091573841.1, WP_091582316.1, WP_091581201.1, WP_091573483.1, WP_091581406.1, WP_091569471.1